A KEGG organism pathway
Organism: Candidatus Methanoliparum sp. LAM-1 (Prokaryotes > Archaea > Methanobacteriota > Methanoliparum)
Projected from a reference pathway through KEGG orthologs, so not all of it need apply to this organism.

## Reaction sequence 1 (genes listed for only part of it)
1) 5-Phospho-alpha-D-ribose 1-diphosphate <=> 1-(5-Phospho-D-ribosyl)-ATP. 1-(5-Phospho-D-ribosyl)-ATP + Diphosphate <=> ATP + 5-Phospho-alpha-D-ribose 1-diphosphate (R01071, EC 2.4.2.17). Catalysed by ATP phosphoribosyltransferase: hisG (MTLP_03500).
2) 1-(5-Phospho-D-ribosyl)-ATP => Phosphoribosyl-AMP. Reaction R04035. No gene is listed for this step.
3) Phosphoribosyl-AMP => 5-(5-Phospho-D-ribosylaminoformimino)-1-(5-phosphoribosyl)-imidazole-4-carboxamide. Phosphoribosyl-AMP + H2O <=> 5-(5-Phospho-D-ribosylaminoformimino)-1-(5-phosphoribosyl)-imidazole-4-carboxamide (R04037, EC 3.5.4.19). Catalysed by phosphoribosyl-AMP cyclohydrolase: MTLP_06620.
4) 5-(5-Phospho-D-ribosylaminoformimino)-1-(5-phosphoribosyl)-imidazole-4-carboxamide <=> N-(5'-Phospho-D-1'-ribulosylformimino)-5-amino-1-(5''-phospho-D-ribosyl)-4-imidazolecarboxamide (R04640, EC 5.3.1.16). Catalysed by phosphoribosylformimino-5-aminoimidazole carboxamide ribotide isomerase: MTLP_07550, hisA (MTLP_07580).
5) N-(5'-Phospho-D-1'-ribulosylformimino)-5-amino-1-(5''-phospho-D-ribosyl)-4-imidazolecarboxamide => D-erythro-1-(Imidazol-4-yl)glycerol 3-phosphate. N-(5'-Phospho-D-1'-ribulosylformimino)-5-amino-1-(5''-phospho-D-ribosyl)-4-imidazolecarboxamide + L-Glutamine <=> D-erythro-1-(Imidazol-4-yl)glycerol 3-phosphate + 1-(5'-Phosphoribosyl)-5-amino-4-imidazolecarboxamide + L-Glutamate (R04558, EC 4.3.2.10). Catalysed by imidazole glycerol-phosphate synthase subunit HisF: MTLP_05620; imidazole glycerol-phosphate synthase subunit HisH: hisH (MTLP_07970).
6) D-erythro-1-(Imidazol-4-yl)glycerol 3-phosphate => 3-(Imidazol-4-yl)-2-oxopropyl phosphate. D-erythro-1-(Imidazol-4-yl)glycerol 3-phosphate <=> 3-(Imidazol-4-yl)-2-oxopropyl phosphate + H2O (R03457, EC 4.2.1.19). Catalysed by imidazoleglycerol-phosphate dehydratase: MTLP_07570.
7) 3-(Imidazol-4-yl)-2-oxopropyl phosphate <=> L-Histidinol phosphate. L-Histidinol phosphate + 2-Oxoglutarate <=> 3-(Imidazol-4-yl)-2-oxopropyl phosphate + L-Glutamate (R03243, EC 2.6.1.9). Catalysed by histidinol-phosphate aminotransferase: MTLP_03380.
8) L-Histidinol phosphate => L-Histidinol. Reaction R03013. No gene is listed for this step.
9) L-Histidinol => L-Histidinal. L-Histidinol + NAD+ <=> L-Histidinal + NADH + H+ (R03012, EC 1.1.1.23). Catalysed by histidinol dehydrogenase: MTLP_03540.
10) L-Histidinal => L-Histidine. L-Histidinal + H2O + NAD+ <=> L-Histidine + NADH + H+ (R01163, EC 1.1.1.23). Catalysed by histidinol dehydrogenase: MTLP_03540.

The pathway described above: Histidine metabolism - Candidatus Methanoliparum sp. LAM-1
KEGG pathway melu00340
Class: Metabolism > Amino acid metabolism
